Organism: Carpinus fangiana
Source: MapMan bin assignment (PLAZA 5.0)

Genes assigned to this bin (2):
- Cfa014868
- Cfa024720

MapMan bin: Coenzyme metabolism > thiamine pyrophosphate biosynthesis > thiazole biosynthesis > hydoxyethylthiazole kinase
Identifier: 7.2.2.2
Parent bin: Coenzyme metabolism > thiamine pyrophosphate biosynthesis > thiazole biosynthesis
